Organism: Amnibacterium flavum. Proteins placed by automatic annotation (unreviewed entries).

Sub-pathway: D-glyceraldehyde 3-phosphate and beta-D-fructose 6-phosphate from D-ribose 5-phosphate and D-xylulose 5-phosphate (non-oxidative stage)
Step 2 of 3: transaldolase (EC 2.2.1.2). Genes: tal (DDQ50_11905, A0A2V1HP46)
  D-sedoheptulose 7-phosphate + D-glyceraldehyde 3-phosphate = D-erythrose 4-phosphate + beta-D-fructose 6-phosphate [RHEA:17053]

Sub-pathway: D-ribulose 5-phosphate from D-glucose 6-phosphate (oxidative stage)
Step 1 of 3: glucose-6-phosphate dehydrogenase (NADP(+)) (EC 1.1.1.49); glucose-6-phosphate dehydrogenase [NAD(P)(+)] (EC 1.1.1.363). Genes: zwf (DDQ50_11895, A0A2V1HQ11), zwf (DDQ50_02565, A0A2V1HS33)
  D-glucose 6-phosphate + NADP(+) = 6-phospho-D-glucono-1,5-lactone + NADPH + H(+) [RHEA:15841]
Step 2 of 3: 6-phosphogluconolactonase (EC 3.1.1.31). Genes: pgl (DDQ50_11885, A0A2V1HTN4)
  6-phospho-D-glucono-1,5-lactone + H2O = 6-phospho-D-gluconate + H(+) [RHEA:12556]
Step 3 of 3: phosphogluconate dehydrogenase (NADP(+)-dependent, decarboxylating) (EC 1.1.1.44). Genes: DDQ50_07670 (A0A2V1HTN6)
  6-phospho-D-gluconate + NADP(+) = D-ribulose 5-phosphate + CO2 + NADPH [RHEA:10116]

Pathway: pentose phosphate pathway (carbohydrate degradation) in Amnibacterium flavum.
